Aminobenzoate degradation - Enterovibrio litoreus
KEGG pathway elit00627
Organism: Enterovibrio litoreus (Prokaryotes > Bacteria > other Gammaproteobacteria > Enterovibrio)
The steps and any description are KEGG's general ones. This genome's genes are matched to them by orthology.
Only part of this genome's gene assignments is listed here.
Class: Metabolism > Xenobiotics biodegradation and metabolism

## Reactions
* Benzoyl phosphate => Benzoate. Benzoyl phosphate + H2O <=> Benzoate + Orthophosphate (R01421, EC 3.6.1.7). Catalysed by acylphosphatase: yccX (AB8599_06060).
* 3,4-Dihydroxybenzoate => 4-Carboxy-2-hydroxymuconate semialdehyde. 3,4-Dihydroxybenzoate + Oxygen <=> 4-Carboxy-2-hydroxymuconate semialdehyde (R01632, EC 1.13.11.8). Catalysed by protocatechuate 4,5-dioxygenase, alpha chain: ligA (AB8599_06185).
* 3-O-Methylgallate => 2-Pyrone-4,6-dicarboxylate. 3-O-Methylgallate + Oxygen <=> 2-Pyrone-4,6-dicarboxylate + Methanol (R04280, EC 1.13.11.8). Catalysed by protocatechuate 4,5-dioxygenase, alpha chain: ligA.
* Gallate => (1E)-4-Oxobut-1-ene-1,2,4-tricarboxylate. Gallate + Oxygen <=> (1E)-4-Oxobut-1-ene-1,2,4-tricarboxylate (R09565, EC 1.13.11.8). Catalysed by protocatechuate 4,5-dioxygenase, alpha chain: ligA.
* 3-O-Methylgallate => 4-Carboxy-2-hydroxy-6-methoxy-6-oxohexa-2,4-dienoate. 3-O-Methylgallate + Oxygen <=> 4-Carboxy-2-hydroxy-6-methoxy-6-oxohexa-2,4-dienoate (R09272, EC 1.13.11.8). Catalysed by protocatechuate 4,5-dioxygenase, alpha chain: ligA.
